MapMan bin: Nucleotide metabolism > pyrimidines > de novo biosynthesis > dihydroorotate dehydrogenase
Species: Helianthus annuus
Database: MapMan bin assignment (PLAZA 5.0)
Identifier: 6.2.1.4
Parent bin: Nucleotide metabolism > pyrimidines > de novo biosynthesis

Genes assigned to this bin (2):
- HanXRQChr01g0018951
- HanXRQChr01g0018971
